MapMan bin: Protein modification > acetylation > NatC N-terminal acetylase complex
Species: Glycine max
Database: MapMan bin assignment (PLAZA 5.0)
Identifier: 18.2.3
Parent bin: Protein modification > acetylation
Child terms with annotated genes: Protein modification > acetylation > NatC N-terminal acetylase complex > catalytic component NAA30 (2); Protein modification > acetylation > NatC N-terminal acetylase complex > auxiliary component NAA35 (2)

Protein modification > acetylation > NatC N-terminal acetylase complex > catalytic component NAA30 (2):
Glyma.08G257200, LOC100806790

Protein modification > acetylation > NatC N-terminal acetylase complex > auxiliary component NAA35 (2):
LOC100815769 LOC100781652
